1-deoxy-D-xylulose 5-phosphate biosynthesis in Corynebacterium hindlerae

Class: Metabolic intermediate biosynthesis. Proteins placed by automatic annotation (unreviewed entries).

Sub-pathway: 1-deoxy-D-xylulose 5-phosphate from D-glyceraldehyde 3-phosphate and pyruvate
Step 1 of 1: 1-deoxy-D-xylulose-5-phosphate synthase (EC 2.2.1.7). Genes: dxs (HW450_01430, A0A7G5FIF4)
  D-glyceraldehyde 3-phosphate + pyruvate + H(+) = 1-deoxy-D-xylulose 5-phosphate + CO2 [RHEA:12605]
